DNA replication in Amanita muscaria Koide BX008

Class: Genetic information processing. Proteins placed by automatic annotation (unreviewed entries).

Member: ribonucleoside-diphosphate reductase (EC 1.17.4.1). Genes: M378DRAFT_169818 (A0A0C2WRY6)
  a 2'-deoxyribonucleoside 5'-diphosphate + [thioredoxin]-disulfide + H2O = a ribonucleoside 5'-diphosphate + [thioredoxin]-dithiol [RHEA:23252]
